Pathway: alpha-Linolenic acid metabolism - Arcobacter defluvii
KEGG pathway adz00592
Organism: Arcobacter defluvii (Prokaryotes > Bacteria > Campylobacterota > Arcobacter)
Projected from a reference pathway through KEGG orthologs, so not all of it need apply to this organism.
Class: Metabolism > Lipid metabolism

Reactions:
  Phosphatidylcholine => (9Z,12Z,15Z)-Octadecatrienoic acid. Phosphatidylcholine + H2O <=> 1-Acyl-sn-glycero-3-phosphocholine + (9Z,12Z,15Z)-Octadecatrienoic acid (R07859, EC 3.1.1.4). Catalysed by phospholipase A1/A2: pldA (ADFLV_1023).
  Phosphatidylcholine => (9Z,12Z,15Z)-Octadecatrienoic acid. Phosphatidylcholine + H2O <=> 2-Acyl-sn-glycero-3-phosphocholine + (9Z,12Z,15Z)-Octadecatrienoic acid (R07860, EC 3.1.1.32). Catalysed by phospholipase A1/A2: pldA.
